Organism: Homo sapiens
Evidence: text mining, prediction, high-throughput screens or automatic expansion of pathway diagrams; not curated as such by hand

Text-mined or predicted regulation:
1. Transcription factors without a cited paper, each regulates transcription of [this gene product]: FOXA1, HNF4A, SPI1, TAL1 [PAZAR, DoRothEA confidence D]

Target: PDE6C
Identifier: P51160
Protein name: Cone cGMP-specific 3',5'-cyclic phosphodiesterase subunit alpha'